XMP biosynthesis via salvage pathway in Paenibacillus montanisoli

Class: Purine metabolism. Proteins placed by automatic annotation (unreviewed entries).

Sub-pathway: XMP from xanthine
Step 1 of 1: xanthine phosphoribosyltransferase (EC 2.4.2.22). Genes: xpt (DL346_16020, A0A328U0D5), xpt (DL346_06060, A0A328U861)
  XMP + diphosphate = xanthine + 5-phospho-alpha-D-ribose 1-diphosphate [RHEA:10800]
